L-lysine degradation via saccharopine pathway in Aliikangiella marina

Class: Amino-acid degradation. Proteins placed by automatic annotation (unreviewed entries).

Sub-pathway: glutaryl-CoA from L-lysine
Step 6 of 6: dihydrolipoyllysine-residue succinyltransferase (EC 2.3.1.61). Genes: odhB (FLL45_11935, A0A545T8M8)
  N(6)-[(R)-dihydrolipoyl]-L-lysyl-[protein] + succinyl-CoA = N(6)-[(R)-S(8)-succinyldihydrolipoyl]-L-lysyl-[protein] + CoA [RHEA:15213]
